rosmarinic acid biosynthesis I

Organism: Ostreococcus lucimarinus
Source: OlucimarinusCyc enzyme list, placed on PMN pathways by enzyme name (computationally predicted pathway/genome database)

Identifier: PWY-5048
Pathway class: Rosmarinate Biosynthesis
Part of: superpathway of rosmarinic acid biosynthesis
Linked pathways: L-tyrosine -> rosmarinic acid biosynthesis II -> L-tyrosine biosynthesis II
Expected taxonomic range: Tracheophyta
Expected taxonomic range: Tracheophyta
References: PMID 12482446, 12721853, 16133208, 11943155, 5484678, 15284489

Summary (from the reference record of this pathway):
General background: Rosmarinic acid (RA) is an ester of caffeic acid and 3,4-dihydrophenyllactic acid and is widely spread in species of the Lamiaceae and Boraginaceae [PMID 12482446] but also occurs in lower plants such as ferns and hornworts [PMID 12721853]. Beside rosmarinic acid its 3'-O-β-glucoside (rosmarinic acid 3'-O-β-glucoside) has been identified in the hornwort Anthoceros agrestis [PMID 16133208] accumulating up to 1% of the cell dry weight. Other rosmarinic acid derivatives of biological importance are lithospermic acid, a conjugate of rosmarinic acid and caffeic acid, and lithospermic acid B a dimer of rosmarinic acid [PMID 12482446]. The biosynthesis of rosmarinic acid has been extensively studied for two reasons. Rosmarinic acid has been shown to be a useful compound with regard to medicine virtue and as food additive. In addition, RA is considered as a preformed, constitutively accumulated compound involved in the defense against microbes. The other reason was the challenge to unravel the interesting biosynthesis consisting of two parallel biosynthetic pathways that have to be regulated in a coordinated manner [PMID 11943155]. About the pathway: The first report about the biosynthetic route of rosmarinic acid was published in 1970 [PMID 5484678] demonstrating the involvement of two aromatic amino acids, L-tyrosine and L-phenylalanine in the biogenesis of rosmarinate. Since then the entire pathway has been elucidated, mostly in Coleus blumei (syn. Solenostemon scutellarioides - Lamiaceae family) including most of the involved enzymatic steps. Coumaroyl-CoA is one of the essential components being used for the assembly of rosmarinic acid. It is derived from L-phenylalanine in three well characterized enzymatic steps in plants catalyzed by L-phenylalanine-ammonia-lyase (PAL), cinnamic acid 4-hydroxylase (C4H) and 4-coumaric acid-CoA ligase (4CL) (compare phenylpropanoid biosynthesis, initial reactions). Some of those enzymes have been purified from lower plants like hornworts as well [PMID 12721853] indicating that the general biosynthetic route of rosmarinic acid seems to be identical in higher and lower plants. The other metabolic branch contributing to the biosynthesis of RA originates from L-tyrosine resulting in the formation of 4-hydroxyphenyllactate (4HPL). The two moieties of the parallel pathways are connected by rosmarinic acid synthase (RAS) catalyzing a transesterification reaction. The RAS accepted caffeoyl-CoA and 3,4-dihydroxyphenyllactic acid (DHPL) resulting in the formation of rosmarinic acid. It should be noted that only the R(+)-stereoisomer of 3,4-dihydroxyphenyllactic acid is accepted by the RAS. On the other side 4-coumaroyl-CoA and either DHPL or its monohydroxylated isomer, 4-hydroxyphenyllactic acid (pHPL) was converted to their corresponding coumaroyl-hydroxyphenyllactates. The enzymatic capability of RAS and the precedent enzyme hydroxypuruvate reductase [PMID 15284489] to accept different substrates (mono- or dihydroxylated forms of phenyllactates/phenylacetates) prompted the proposition for a potential second biosynthetic route for RA (rosmarinic acid biosynthesis II). The last steps in this pathway are catalyzed by two cytochrome P450 dependent monooxygenases introducing hydroxyl groups to the 3- and 3'-position of 4-coumaroyl-4'-hydroxyphenyllactate [PMID 11943155]. Whereas the 3-hydroxylation of this hydroxycinnamic acid ester has been established the 3'-hydroxylation has yet to be fully characterized.

Reaction steps:
1. L-phenylalanine => trans-cinnamate + ammonium (EC 4.3.1.25, 4.3.1.24; PHENYLALANINE-AMMONIA-LYASE-RXN)
   no enzyme is linked to this step in the database
2. H+ + trans-cinnamate + dioxygen + NADPH => H2O + NADP+ + 4-coumarate (EC 1.14.13.11; TRANS-CINNAMATE-4-MONOOXYGENASE-RXN)
   no enzyme is linked to this step in the database
3. 4-coumarate + coenzyme A + ATP => (E)-4-coumaroyl-CoA + AMP + diphosphate (EC 6.2.1.12; 4-COUMARATE--COA-LIGASE-RXN)
   no enzyme is linked to this step in the database
4. (R+)-3-(4-hydroxyphenyl)lactate + (E)-4-coumaroyl-CoA => 4-coumaroyl-4'-hydroxyphenyllactate + coenzyme A (EC 2.3.1.-; RXN-7626)
   no enzyme is linked to this step in the database
5. 4-coumaroyl-4'-hydroxyphenyllactate + a reduced [NADPH-hemoprotein reductase] + dioxygen => 4-coumaroyl-3',4'-dihydroxyphenyllactate + an oxidized [NADPH-hemoprotein reductase] + H2O (EC 1.14.14.-; RXN-7630)
   no enzyme is linked to this step in the database
6. 4-coumaroyl-3',4'-dihydroxyphenyllactate + a reduced [NADPH-hemoprotein reductase] + dioxygen => rosmarinate + an oxidized [NADPH-hemoprotein reductase] + H2O (EC 1.14.14.-; RXN-7631)
   no enzyme is linked to this step in the database
7. 4-coumaroyl-4'-hydroxyphenyllactate + a reduced [NADPH-hemoprotein reductase] + dioxygen => caffeoyl-4'-hydroxyphenyllactate + an oxidized [NADPH-hemoprotein reductase] + H2O (EC 1.14.14.-; RXN-7628)
   no enzyme is linked to this step in the database
   follows step 4
8. caffeoyl-4'-hydroxyphenyllactate + a reduced [NADPH-hemoprotein reductase] + dioxygen => rosmarinate + an oxidized [NADPH-hemoprotein reductase] + H2O (EC 1.14.14.-; RXN-7629)
   no enzyme is linked to this step in the database
9. L-tyrosine + 2-oxoglutarate <=> 3-(4-hydroxyphenyl)pyruvate + L-glutamate (EC 2.6.1.1, 2.6.1.57, 2.6.1.5, 2.6.1.27; TYROSINE-AMINOTRANSFERASE-RXN)
   enzyme: tyrosine aminotransferase, encoded by GWEUK.1.338.1
10. 3-(4-hydroxyphenyl)pyruvate + NAD(P)H + H+ => (R+)-3-(4-hydroxyphenyl)lactate + NAD(P)+ (EC 1.1.1.237; 1.1.1.222-RXN)
   no enzyme is linked to this step in the database

Genes (1): GWEUK.1.338.1
